A KEGG organism pathway
Organism: Paracoccus tegillarcae (Prokaryotes > Bacteria > Alphaproteobacteria > Paracoccus)
The steps and any description are KEGG's general ones. This genome's genes are matched to them by orthology.

Reactions
- 4-Methylcatechol => 2-Hydroxy-5-methyl-cis,cis-muconic semialdehyde. 4-Methylcatechol + Oxygen <=> 2-Hydroxy-5-methyl-cis,cis-muconic semialdehyde (R05295, EC 1.13.11.2). Catalysed by catechol 2,3-dioxygenase: CUV01_15085.
- 2,3-Dihydroxytoluene => 2-Hydroxy-6-keto-2,4-heptadienoate. 2,3-Dihydroxytoluene + Oxygen <=> 2-Hydroxy-6-keto-2,4-heptadienoate (R04089, EC 1.13.11.2). Catalysed by catechol 2,3-dioxygenase: CUV01_15085.

The pathway described above: Xylene degradation - Paracoccus tegillarcae
KEGG pathway paro00622
Class: Metabolism > Xenobiotics biodegradation and metabolism
